MapMan bin: RNA processing > mRNA silencing > miRNA pathway > AGO1-regulatory protein (SQN)
Species: Citrus clementina
Database: MapMan bin assignment (PLAZA 5.0)
Identifier: 16.9.2.8
Parent bin: RNA processing > mRNA silencing > miRNA pathway

Genes assigned to this bin (1):
- LOC18034282 (peptidyl-prolyl cis-trans isomerase CYP40)
